# Photosynthesis > photophosphorylation > photosystem II > PS-II complex > component PsbZ

Organism: Setaria viridis
Source: MapMan bin assignment (PLAZA 5.0)

Genes assigned to this bin (1):
- Sevir.9G049100

Identifier: 1.1.1.2.14
Parent bin: Photosynthesis > photophosphorylation > photosystem II > PS-II complex
